# Bacterial chemotaxis - Termitidicoccus mucosus
KEGG pathway tmv02030
Organism: Termitidicoccus mucosus (Prokaryotes > Bacteria > Verrucomicrobiota > Termitidicoccus)
Genes are placed on KEGG's reference pathway by orthology. The organism may not use every step.
Class: Cellular Processes > Cell motility

Interactions and regulation (reference wiring, genes placed by orthology):
  OH491_11220 [cheA] activates OH491_11110 [cheB] by phosphorylation.
  OH491_11110 [cheB] activates and inhibits OH491_08645 [mcp]/OH491_10875 [mcp]/OH491_10890 [mcp] by demethylation.
  OH491_08645 [mcp]/OH491_10875 [mcp]/OH491_10890 [mcp] activates the complex of OH491_11215 [cheW] + OH491_11220 [cheA].
  OH491_11115 [cheD] activates OH491_08645 [mcp]/OH491_10875 [mcp]/OH491_10890 [mcp].
  OH491_11105 [cheR] activates and inhibits OH491_08645 [mcp]/OH491_10875 [mcp]/OH491_10890 [mcp] by methylation.
  The complex of OH491_11020 [fliN] + OH491_11030 [fliM] + fliG acts indirectly on the complex of OH491_10975 [motA] + OH491_10970 [motB].

Genes:
  OH491_08645: methyl-accepting chemotaxis protein [K03406]
  OH491_10875: methyl-accepting chemotaxis protein [K03406]
  OH491_10890: methyl-accepting chemotaxis protein [K03406]
  OH491_11220: chemotaxis protein CheA [K03407; EC 2.7.13.3]
  OH491_11215: chemotaxis protein CheW [K03408]
  OH491_10845: chemotaxis protein CheX [K03409]
  OH491_11110: chemotaxis response regulator protein-glutamate methylesterase [K03412; EC 3.1.1.61, 3.5.1.44]
  OH491_11115: chemotaxis protein CheD [K03411; EC 3.5.1.44]
  OH491_11105: protein-glutamate O-methyltransferase [K00575; EC 2.1.1.80]
  fliG (OH491_11080): flagellar motor switch protein FliG [K02410]
  OH491_11030: flagellar motor switch protein FliM [K02416]
  OH491_11020: FliM/FliN family flagellar motor switch protein [K02417]
  OH491_10975: MotA/TolQ/ExbB proton channel family protein [K02556]
  OH491_10970: OmpA family protein [K02557]
